Phosphatidylcholine biosynthesis in Capsaspora owczarzaki ATCC 30864

Class: Phospholipid metabolism. Proteins placed by automatic annotation (unreviewed entries).

Member: phosphatidylethanolamine N-methyltransferase (EC 2.1.1.17); phosphatidyl-N-methylethanolamine N-methyltransferase (EC 2.1.1.71). Genes: CAOG_002270 (A0A0D2WKZ3)
  a 1,2-diacyl-sn-glycero-3-phosphoethanolamine + S-adenosyl-L-methionine = a 1,2-diacyl-sn-glycero-3-phospho-N-methylethanolamine + S-adenosyl-L-homocysteine + H(+) [RHEA:11164]
  a 1,2-diacyl-sn-glycero-3-phospho-N-methylethanolamine + S-adenosyl-L-methionine = a 1,2-diacyl-sn-glycero-3-phospho-N,N-dimethylethanolamine + S-adenosyl-L-homocysteine + H(+) [RHEA:32735]
  a 1,2-diacyl-sn-glycero-3-phospho-N,N-dimethylethanolamine + S-adenosyl-L-methionine = a 1,2-diacyl-sn-glycero-3-phosphocholine + S-adenosyl-L-homocysteine + H(+) [RHEA:32739]
Member: phosphatidylethanolamine N-methyltransferase (EC 2.1.1.17); phosphatidyl-N-methylethanolamine N-methyltransferase (EC 2.1.1.71). Genes: CAOG_004263 (A0A0D2UEC3)
  a 1,2-diacyl-sn-glycero-3-phosphoethanolamine + S-adenosyl-L-methionine = a 1,2-diacyl-sn-glycero-3-phospho-N-methylethanolamine + S-adenosyl-L-homocysteine + H(+) [RHEA:11164]
  a 1,2-diacyl-sn-glycero-3-phospho-N,N-dimethylethanolamine + S-adenosyl-L-methionine = a 1,2-diacyl-sn-glycero-3-phosphocholine + S-adenosyl-L-homocysteine + H(+) [RHEA:32739]
  a 1,2-diacyl-sn-glycero-3-phospho-N-methylethanolamine + S-adenosyl-L-methionine = a 1,2-diacyl-sn-glycero-3-phospho-N,N-dimethylethanolamine + S-adenosyl-L-homocysteine + H(+) [RHEA:32735]
Other members. Genes: CAOG_002967 (A0A0D2UA23)
